# Glycerolipid metabolism - Halalkalibacter krulwichiae
KEGG pathway bkw00561
Organism: Halalkalibacter krulwichiae (Prokaryotes > Bacteria > Bacilli > Halalkalibacter)
Genes are placed on KEGG's reference pathway by orthology. The organism may not use every step.
Class: Metabolism > Lipid metabolism

Acylglycerol degradation (module M00098, partly present)
1. Triacylglycerol => 1,2-Diacyl-sn-glycerol. Triacylglycerol + H2O <=> 1,2-Diacyl-sn-glycerol + Fatty acid (R02250, EC 3.1.1.3). Catalysed by triacylglycerol lipase: BkAM31D_10385.
2. 1,2-Diacyl-sn-glycerol => 1-Acylglycerol. 1,2-Diacyl-sn-glycerol + H2O <=> 1-Acylglycerol + Fatty acid (R02687, EC 3.1.1.3). Catalysed by triacylglycerol lipase: BkAM31D_10385.
3. 1-Acylglycerol => Glycerol. Reaction R01351. No gene is listed for this step.

Further reactions
* 1-Acyl-sn-glycerol 3-phosphate => Phosphatidate. Phosphatidate + CoA <=> 1-Acyl-sn-glycerol 3-phosphate + Acyl-CoA (R02241, EC 2.3.1.51). Catalysed by 1-acyl-sn-glycerol-3-phosphate acyltransferase: plsC (BkAM31D_10890).
* Glycerol => sn-Glycerol 3-phosphate. ATP + Glycerol <=> ADP + sn-Glycerol 3-phosphate (R00847, EC 2.7.1.30). Catalysed by glycerol kinase: glpK (BkAM31D_04060).
* Acyl phosphate + sn-Glycerol 3-phosphate => 1-Acyl-sn-glycerol 3-phosphate. Acyl phosphate + sn-Glycerol 3-phosphate <=> 1-Acyl-sn-glycerol 3-phosphate + Orthophosphate (R12241, EC 2.3.1.275). Catalysed by acyl phosphate:glycerol-3-phosphate acyltransferase: plsY (BkAM31D_10920).
* 1,2-Diacyl-sn-glycerol => Phosphatidate. ATP + 1,2-Diacyl-sn-glycerol <=> ADP + Phosphatidate (R02240, EC 2.7.1.107). Catalysed by diacylglycerol kinase (ATP): dagK (BkAM31D_02110), ytlR (BkAM31D_17405).
* Diglucosyldiacylglycerol => Glycerophosphoglycoglycerolipid. Phosphatidylglycerol + Diglucosyldiacylglycerol <=> 1,2-Diacyl-sn-glycerol + Glycerophosphoglycoglycerolipid (R05081, EC 2.7.8.20). Catalysed by lipoteichoic acid synthase: ltaS2_1 (BkAM31D_01760), ltaS2_2 (BkAM31D_04400).
* alpha-Kojibiosyldiacylglycerol => Glycerophosphoglycoglycerolipid. Phosphatidylglycerol + alpha-Kojibiosyldiacylglycerol <=> 1,2-Diacyl-sn-glycerol + Glycerophosphoglycoglycerolipid (R10849, EC 2.7.8.20). Catalysed by lipoteichoic acid synthase: ltaS2_1, ltaS2_2.
* Glycerone => Glycerone phosphate. Phosphoenolpyruvate + Glycerone <=> Pyruvate + Glycerone phosphate (R01012, EC 2.7.1.121). Catalysed by phosphoenolpyruvate---glycerone phosphotransferase subunit DhaK: dhaK_1 (BkAM31D_09820), dhaK_2 (BkAM31D_22930); phosphoenolpyruvate---glycerone phosphotransferase subunit DhaL: dhaL_1 (BkAM31D_09825), dhaL_2 (BkAM31D_22925).
* D-Glyceraldehyde <=> D-Glycerate. D-Glyceraldehyde + NAD+ + H2O <=> D-Glycerate + NADH + H+ (R01752, EC 1.2.1.3). Catalysed by aldehyde dehydrogenase (NAD+): gbsA_2 (BkAM31D_08815).
* D-Glycerate => 2-Phospho-D-glycerate. D-Glycerate + ATP <=> 2-Phospho-D-glycerate + ADP (R08572, EC 2.7.1.165). Catalysed by glycerate 2-kinase: garK (BkAM31D_22100).
* Acyl-[acyl-carrier protein] => Acyl phosphate. Acyl-[acyl-carrier protein] + Orthophosphate <=> Acyl phosphate + Acyl-carrier protein (R12240, EC 2.3.1.274). Catalysed by phosphate acyltransferase: plsX (BkAM31D_14950).

Compounds on the reference map, across all species
UDP-glucose; Acyl-CoA; sn-Glycerol 3-phosphate; D-Glucose 1-phosphate; Glycerone phosphate; Glycerol; Fatty acid; Acyl-[acyl-carrier protein]; Glycerone; 3-Phospho-D-glycerate; D-Glycerate; Phosphatidate; Triacylglycerol; D-Glyceraldehyde; 2-Phospho-D-glycerate; 1,2-Diacyl-sn-glycerol; 1-Acyl-sn-glycerol 3-phosphate; 3-Hydroxypropanal; 1-Acylglycerol; Acyl phosphate; Propane-1,3-diol; 1,2-Diacyl-3-beta-D-galactosyl-sn-glycerol; 3-D-Glucosyl-1,2-diacylglycerol; 2-Acyl-3-O-(beta-D-galactosyl)-sn-glycerol; 1,2-Diacyl-3-[3-(alpha-D-N-acetylneuraminyl)-beta-D-galactosyl]-sn-glycerol; 3-beta-D-Galactosyl-sn-glycerol; Digalactosyl-diacylglycerol; Acyl1-monogalactosyl-diacylglycerol; Diglucosyldiacylglycerol; Glycerophosphoglycoglycerolipid; Lipoteichoic acid; 1,2-Diacyl-3-alpha-D-glucosyl-sn-glycerol; alpha-Kojibiosyldiacylglycerol; UDP-6-sulfoquinovose; Sulfoquinovosyldiacylglycerol; Glycerophosphoglycoglycerolipid; Lipoteichoic acid; 1,2-Diacyl-3-O-[beta-D-galactosyl-(1->6)-beta-D-galactosyl]-sn-glycerol

Related pathways
* Glycolysis / Gluconeogenesis; Fatty acid degradation; Glycerophospholipid metabolism
